Organism: Hymenobacter rubripertinctus. Proteins placed by automatic annotation (unreviewed entries).

Sub-pathway: 7,8-diaminononanoate from 8-amino-7-oxononanoate (SAM route)
Step 1 of 1: adenosylmethionine--8-amino-7-oxononanoate transaminase (EC 2.6.1.62). Genes: bioA (D0T11_16780, A0A418QQJ0)
  (8S)-8-amino-7-oxononanoate + S-adenosyl-L-methionine = S-adenosyl-4-methylsulfanyl-2-oxobutanoate + (7R,8S)-7,8-diammoniononanoate [RHEA:16861]

Sub-pathway: biotin from 7,8-diaminononanoate
Step 1 of 2: dethiobiotin synthase (EC 6.3.3.3). Genes: bioD (D0T11_16785, A0A418QQI1)
  (7R,8S)-7,8-diammoniononanoate + CO2 + ATP = (4R,5S)-dethiobiotin + ADP + phosphate + 3 H(+) [RHEA:15805]
  (7R,8S)-8-amino-7-(carboxyamino)nonanoate + ATP = (4R,5S)-dethiobiotin + ADP + phosphate + H(+) [RHEA:63684]
Step 2 of 2: biotin synthase (EC 2.8.1.6). Genes: bioB (D0T11_16805, A0A418QQ97)
  (4R,5S)-dethiobiotin + (sulfur carrier)-SH + 2 reduced [2Fe-2S]-[ferredoxin] + 2 S-adenosyl-L-methionine = (sulfur carrier)-H + biotin + 2 5'-deoxyadenosine + 2 L-methionine + 2 oxidized [2Fe-2S]-[ferredoxin] [RHEA:22060]

Pathway: biotin biosynthesis (cofactor biosynthesis) in Hymenobacter rubripertinctus.
